# Nutrient uptake > metal homeostasis

Organism: Calamus simplicifolius
Source: MapMan bin assignment (PLAZA 5.0)

Nutrient uptake > metal homeostasis > reduction-based strategy uptake (6):
CALSI_Maker00001186, CALSI_Maker00002504, CALSI_Maker00013126, CALSI_Maker00013144, CALSI_Maker00013165, CALSI_Maker00036813

Nutrient uptake > metal homeostasis > iron (55):
CALSI_Maker00041981, CALSI_Maker00030624, CALSI_Maker00049306, CALSI_Maker00020943, CALSI_Maker00050735, CALSI_Maker00031195, CALSI_Maker00042685, CALSI_Maker00033261, CALSI_Maker00040265, CALSI_Maker00005781, CALSI_Maker00025604, CALSI_Maker00050726, CALSI_Maker00025608, CALSI_Maker00041657, CALSI_Maker00010658, CALSI_Maker00007465, CALSI_Maker00026864, CALSI_Maker00010290, CALSI_Maker00025644, CALSI_Maker00017149, CALSI_Maker00023111, CALSI_Maker00008579, CALSI_Maker00009992, CALSI_Maker00033296, CALSI_Maker00025606,
CALSI_Maker00023741, CALSI_Maker00044248, CALSI_Maker00032874, CALSI_Maker00035493, CALSI_Maker00043856, CALSI_Maker00027444, CALSI_Maker00001206, CALSI_Maker00041663, CALSI_Maker00046549, CALSI_Maker00025287, CALSI_Maker00022815, CALSI_Maker00033043, CALSI_Maker00050978, CALSI_Maker00049879, CALSI_Maker00049875, CALSI_Maker00039708, CALSI_Maker00012860, CALSI_Maker00005682, CALSI_Maker00007838, CALSI_Maker00026352, CALSI_Maker00015704, CALSI_Maker00013965, CALSI_Maker00049267, CALSI_Maker00021076, CALSI_Maker00012407,
CALSI_Maker00036903, CALSI_Maker00010660, CALSI_Maker00028995, CALSI_Maker00015916, CALSI_Maker00013636

Nutrient uptake > metal homeostasis > copper (16):
CALSI_Maker00000156, CALSI_Maker00001711, CALSI_Maker00003032, CALSI_Maker00008291, CALSI_Maker00008310, CALSI_Maker00008317, CALSI_Maker00011253, CALSI_Maker00012529, CALSI_Maker00013649, CALSI_Maker00019541, CALSI_Maker00025644, CALSI_Maker00030744, CALSI_Maker00034760, CALSI_Maker00039876, CALSI_Maker00043218, CALSI_Maker00043223

Identifier: 25.4
Parent bin: Nutrient uptake
Child terms with annotated genes: Nutrient uptake > metal homeostasis > reduction-based strategy uptake (6); Nutrient uptake > metal homeostasis > iron (55); Nutrient uptake > metal homeostasis > copper (16)
